AGORA2 Lactobacillus salivarius HO66 ATCC 11741: Citric acid cycle
Organism: Lactobacillus salivarius HO66 ATCC 11741
5 reactions and 4 genes.
Reactions are grouped by the subsystem they have in other AGORA2 strains.

1. fumarate reductase, EC 1.3.99.1
   Fumarate + Ubiquinol-8 => Ubiquinone-8 + Succinate  (cytoplasm)

2. Fumarase, EC 4.2.1.2
   Fumarate + H2O <=> L-malate  (cytoplasm)
   Genes: 525364.3.1784_36.peg

3. malic enzyme (NAD), EC 1.1.1.38
   L-malate + NAD+ => CO2 + NADH + Pyruvate  (cytoplasm)
   Genes: 525364.3.peg.1799

4. pyruvate carboxylase, EC 6.4.1.1
   ATP + Bicarbonate + Pyruvate => ADP + H+ + Oxaloacetate + phosphate  (cytoplasm)
   Genes: 525364.3.peg.698

5. phosphoenolpyruvate carboxykinase, EC 4.1.1.49
   ATP + Oxaloacetate <=> ADP + CO2 + Phosphoenolpyruvate  (cytoplasm)
   Genes: 525364.3.peg.1885

Genes: 525364.3.1784_36.peg, 525364.3.peg.1799, 525364.3.peg.698, 525364.3.peg.1885